Organism: Anseranas semipalmata. Proteins placed by automatic annotation (unreviewed entries).

Sub-pathway: N-acetylputrescine from putrescine
Step 1 of 1: diamine N-acetyltransferase (EC 2.3.1.57). Genes: Sat1 (ANSSEM_R11298, A0A7K9VH95)
  an alkane-alpha,omega-diamine + acetyl-CoA = an N-acetylalkane-alpha,omega-diamine + CoA + H(+) [RHEA:11116]
  spermidine + acetyl-CoA = N(1)-acetylspermidine + CoA + H(+) [RHEA:28150]
  spermine + acetyl-CoA = N(1)-acetylspermine + CoA + H(+) [RHEA:33099]

Pathway: putrescine degradation (amine and polyamine degradation) in Anseranas semipalmata.
